Pathway: Pinene, camphor and geraniol degradation - Streptomyces pristinaespiralis
KEGG pathway spri00907
Organism: Streptomyces pristinaespiralis (Prokaryotes > Bacteria > Actinomycetota > Streptomyces)
Derived from the reference map by orthology, which does not show that the pathway is active here.
Class: Metabolism > Metabolism of terpenoids and polyketides

Reactions:
* 3-Hydroxy-3-(4-methylpent-3-en-1-yl)glutaryl-CoA => 7-Methyl-3-oxo-6-octenoyl-CoA. 3-Hydroxy-3-(4-methylpent-3-en-1-yl)glutaryl-CoA <=> 7-Methyl-3-oxo-6-octenoyl-CoA + Acetate (R08090, EC 4.1.3.4). Catalysed by hydroxymethylglutaryl-CoA lyase: SPRI_4764.
* 7-Methyl-3-oxo-6-octenoyl-CoA => 5-Methylhex-4-enoyl-CoA. 7-Methyl-3-oxo-6-octenoyl-CoA + CoA <=> 5-Methylhex-4-enoyl-CoA + Acetyl-CoA (R08091, EC 2.3.1.16). Catalysed by acetyl-CoA acyltransferase: SPRI_1792, SPRI_5169, SPRI_5491.
* (2E)-5-Methylhexa-2,4-dienoyl-CoA => 3-Hydroxy-5-methylhex-4-enoyl-CoA. (2E)-5-Methylhexa-2,4-dienoyl-CoA + H2O <=> 3-Hydroxy-5-methylhex-4-enoyl-CoA (R08093, EC 4.2.1.17). Catalysed by enoyl-CoA hydratase: SPRI_2415; 3-hydroxyacyl-CoA dehydrogenase / enoyl-CoA hydratase / 3-hydroxybutyryl-CoA epimerase: SPRI_1036.
* 3-Hydroxy-5-methylhex-4-enoyl-CoA => 5-Methyl-3-oxo-4-hexenoyl-CoA. 3-Hydroxy-5-methylhex-4-enoyl-CoA + NAD+ <=> 5-Methyl-3-oxo-4-hexenoyl-CoA + NADH + H+ (R08094, EC 1.1.1.35). Catalysed by 3-hydroxyacyl-CoA dehydrogenase / enoyl-CoA hydratase / 3-hydroxybutyryl-CoA epimerase: SPRI_1036.
* 5-Methyl-3-oxo-4-hexenoyl-CoA => 3-Methylcrotonyl-CoA. 5-Methyl-3-oxo-4-hexenoyl-CoA + CoA <=> 3-Methylcrotonyl-CoA + Acetyl-CoA (R08095, EC 2.3.1.16). Catalysed by acetyl-CoA acyltransferase: SPRI_1792, SPRI_5169, SPRI_5491.
* cis-2-Methyl-5-isopropylhexa-2,5-dienoyl-CoA => 3-Hydroxy-2,6-dimethyl-5-methylene-heptanoyl-CoA. cis-2-Methyl-5-isopropylhexa-2,5-dienoyl-CoA + H2O <=> 3-Hydroxy-2,6-dimethyl-5-methylene-heptanoyl-CoA (R06411, EC 4.2.1.17). Catalysed by enoyl-CoA hydratase: SPRI_2415; 3-hydroxyacyl-CoA dehydrogenase / enoyl-CoA hydratase / 3-hydroxybutyryl-CoA epimerase: SPRI_1036.
* trans-2-Methyl-5-isopropylhexa-2,5-dienoyl-CoA => 3-Hydroxy-2,6-dimethyl-5-methylene-heptanoyl-CoA. trans-2-Methyl-5-isopropylhexa-2,5-dienoyl-CoA + H2O <=> 3-Hydroxy-2,6-dimethyl-5-methylene-heptanoyl-CoA (R06412, EC 4.2.1.17). Catalysed by enoyl-CoA hydratase: SPRI_2415; 3-hydroxyacyl-CoA dehydrogenase / enoyl-CoA hydratase / 3-hydroxybutyryl-CoA epimerase: SPRI_1036.
